EMBL GEMs Pseudarthrobacter sulfonivorans Ar51: Arginine and proline metabolism
Organism: Pseudarthrobacter sulfonivorans Ar51
27 reactions and 34 genes.
The model file names no subsystems; reactions are grouped by the subsystem or pathway that their identifiers have in BiGG, VMH, KEGG or MetaCyc, so a group may be only a fragment of its pathway.

1. Acetylornithine transaminase (ACOTA), EC 2.6.1.11
   N2-Acetyl-L-ornithine + 2-Oxoglutarate ⇌ N-Acetyl-L-glutamate 5-semialdehyde + L-Glutamate  (cytosol)
   Genes: WP_058929440.1

2. N-acetyl-g-glutamyl-phosphate reductase (AGPR), EC 1.2.1.38
   N-Acetyl-L-glutamate 5-semialdehyde + NADP+ + Phosphate ⇌ N-Acetyl-L-glutamyl 5-phosphate + H+ + NADPH  (cytosol)
   Genes: WP_058932706.1

3. N-acetylglutamate synthase (ACGS), EC 2.3.1.1
   Acetyl-CoA + L-Glutamate → N-Acetyl-L-glutamate + CoA + H+  (cytosol)
   Genes: WP_058929442.1 or WP_058930379.1

4. Acetylglutamate kinase (ACGK), EC 2.7.2.8
   N-Acetyl-L-glutamate + ATP → N-Acetyl-L-glutamyl 5-phosphate + ADP  (cytosol)
   Genes: WP_058929441.1

5. Glutamate 5-kinase (GLU5K), EC 2.7.2.11
   ATP + L-Glutamate → ADP + L-Glutamate 5-phosphate  (cytosol)
   Genes: WP_058933075.1

6. Glutamate-5-semialdehyde dehydrogenase (G5SD), EC 1.2.1.41
   L-Glutamate 5-phosphate + H+ + NADPH → L-Glutamate 5-semialdehyde + NADP+ + Phosphate  (cytosol)
   Genes: WP_058932216.1

7. L-glutamate 5-semialdehyde dehydratase (spontaneous) (G5SADs)
   L-Glutamate 5-semialdehyde → 1-Pyrroline-5-carboxylate + H+ + H2O  (cytosol)
   Genes: none (spontaneous)

8. 1-pyrroline-5-carboxylate dehydrogenase (P5CD), EC 1.5.1.12
   1-Pyrroline-5-carboxylate + 2 H2O + NAD+ → L-Glutamate + H+ + NADH  (cytosol)
   Genes: WP_058930844.1 or WP_058931158.1 or WP_058931345.1

9. Pyrroline-5-carboxylate reductase (P5CR), EC 1.5.1.2
   1-Pyrroline-5-carboxylate + 2 H+ + NADPH → NADP+ + L-Proline  (cytosol)
   Genes: WP_058931334.1

10. Proline dehydrogenase (PROD2), EC 1.5.99.8
   FAD + L-Proline → 1-Pyrroline-5-carboxylate + FADH2 + H+  (cytosol)
   Genes: WP_058930844.1 or WP_058931158.1 or WP_058931345.1

11. Pyrroline-5-carboxylate reductase(nadh) (P5CRx), EC 1.5.99.8
   1-Pyrroline-5-carboxylate + 2 H+ + NADH → NAD+ + L-Proline  (cytosol)
   Genes: WP_058931334.1

12. Glutamate 5 semialdehyde dehydrogenase (G5SD2), EC 1.2.1.41
   L-Glutamate 5-phosphate + H+ + NADH → L-Glutamate 5-semialdehyde + NAD+ + Phosphate  (cytosol)
   Genes: WP_058932216.1

13. Aminopeptidase (pro-gly) (AMPTASEPG)
   H2O + L-Prolinylglycine → Glycine + L-Proline  (cytosol)
   Genes: WP_058929348.1

14. Carbamoyl-phosphate synthase (glutamine-hydrolysing) (CBPS), EC 6.3.5.5
   2 ATP + L-Glutamine + H2O + Bicarbonate → 2 ADP + Carbamoyl phosphate + L-Glutamate + 2 H+ + Phosphate  (cytosol)
   Genes: WP_058932374.1 or WP_099093473.1

15. Ornithine carbamoyltransferase (OCBT), EC 2.1.3.3
   Carbamoyl phosphate + Ornithine ⇌ L-Citrulline + H+ + Phosphate  (cytosol)
   Genes: WP_058929439.1

16. Argininosuccinate synthase (ARGSS), EC 6.3.4.5
   L-Aspartate + ATP + L-Citrulline → AMP + N(omega)-(L-Arginino)succinate + H+ + Diphosphate  (cytosol)
   Genes: WP_058929438.1

17. Argininosuccinate lyase (ARGSL), EC 4.3.2.1
   N(omega)-(L-Arginino)succinate ⇌ L-Arginine + Fumarate  (cytosol)
   Genes: WP_058929437.1 or WP_058932930.1

18. Arginine decarboxylase (ARGDC), EC 4.1.1.19
   L-Arginine + H+ → Agmatine + CO2  (cytosol)

19. L Arginine pyruvate transaminase (ARUH), EC 2.6.1.84
   L-Arginine + Pyruvate ⇌ L-Alanine + 2-Oxoarginine  (cytosol)
   Genes: WP_058931128.1

20. Oxoarginine decarboxylase (OARGDC), EC 4.1.1.75
   H+ + 2-Oxoarginine → CO2 + 4-Guanidinobutanal  (cytosol)
   Genes: WP_058929915.1

21. 4 Guanidinobutanoate (GDBTALDH), EC 1.2.1.54
   H2O + NAD+ + 4-Guanidinobutanal → 2 H+ + NADH + 4 Guanidinobutanoate  (cytosol)
   Genes: WP_058929223.1

22. 4-Guanidinobutanoate amidinohydrolase (GUDBUTNAH), EC 3.5.3.7
   H2O + 4 Guanidinobutanoate → 4-Aminobutanoate + Urea  (cytosol)
   Genes: WP_058932779.1

23. 4-aminobutyrate transaminase (ABTA), EC 2.6.1.19
   4-Aminobutanoate + 2-Oxoglutarate → L-Glutamate + Succinic semialdehyde  (cytosol)
   Genes: WP_058931602.1

24. Succinate-semialdehyde dehydrogenase (NAD) (SSALx), EC 1.2.1.24
   H2O + NAD+ + Succinic semialdehyde → 2 H+ + NADH + Succinate  (cytosol)
   Genes: WP_058929010.1 or WP_058929155.1 or WP_058929629.1 or WP_058931184.1 or WP_083510170.1 or (WP_058929010.1 and WP_058932309.1)

25. Succinate-semialdehyde dehydrogenase (NADP) (SSALy), EC 1.2.1.79
   H2O + NADP+ + Succinic semialdehyde → 2 H+ + NADPH + Succinate  (cytosol)
   Genes: WP_058929010.1 or WP_058929155.1 or WP_058929160.1 or WP_058929629.1 or WP_058931012.1 or WP_058931158.1 or WP_058932309.1 or WP_058932682.1 or WP_083510170.1 or (WP_058929010.1 and WP_058932309.1)

26. Putrescine Transaminase (PTRCTA), EC 2.6.1.82
   2-Oxoglutarate + Putrescine → 4-Aminobutanal + L-Glutamate  (cytosol)

27. Aminobutyraldehyde dehydrogenase (ABUTD), EC 1.2.1.3
   4-Aminobutanal + H2O + NAD+ → 4-Aminobutanoate + 2 H+ + NADH  (cytosol)
   Genes: WP_058929223.1 or WP_058932630.1 or WP_058933004.1